Pentose phosphate pathway in Marinobacter gudaonensis

Class: Carbohydrate degradation. Proteins placed by automatic annotation (unreviewed entries).

Sub-pathway: D-ribose 5-phosphate from D-ribulose 5-phosphate (non-oxidative stage)
Step 1 of 1: ribose-5-phosphate isomerase (EC 5.3.1.6). Genes: rpiA (SAMN04488073_1640, A0A1I6GVT7)
  aldehydo-D-ribose 5-phosphate = D-ribulose 5-phosphate [RHEA:14657]

Sub-pathway: D-glyceraldehyde 3-phosphate and beta-D-fructose 6-phosphate from D-ribose 5-phosphate and D-xylulose 5-phosphate (non-oxidative stage)
Step 2 of 3: transaldolase (EC 2.2.1.2). Genes: tal (SAMN04488073_0788, A0A1I6GH19)
  D-sedoheptulose 7-phosphate + D-glyceraldehyde 3-phosphate = D-erythrose 4-phosphate + beta-D-fructose 6-phosphate [RHEA:17053]

Sub-pathway: D-ribulose 5-phosphate from D-glucose 6-phosphate (oxidative stage)
Step 1 of 3: glucose-6-phosphate dehydrogenase (NADP(+)) (EC 1.1.1.49); glucose-6-phosphate dehydrogenase [NAD(P)(+)] (EC 1.1.1.363). Genes: zwf (SAMN04488073_0713, A0A1I6GFW2)
  D-glucose 6-phosphate + NADP(+) = 6-phospho-D-glucono-1,5-lactone + NADPH + H(+) [RHEA:15841]
Step 2 of 3: 6-phosphogluconolactonase (EC 3.1.1.31). Genes: pgl (SAMN04488073_0712, A0A1I6GG29)
  6-phospho-D-glucono-1,5-lactone + H2O = 6-phospho-D-gluconate + H(+) [RHEA:12556]
